Drought escape (DE) via ABA-independent pathway

Organism: Cannabis sativa
Source: Plant Reactome R-CSC-9928946

Inferred computationally, by protein orthology, from the curated rice pathway; names of forms and residue numbers follow that pathway's proteins.

Part of: Mild drought

Steps:

(1) Expression of Hd1 (ABA-independent)
Outputs: evm.TU.10.1661
Compartment: nucleoplasm

Genes (1): evm.TU.10.1661